Organism: Anacardium occidentale
Source: CashewCyc enzyme list, placed on PMN pathways by enzyme name (computationally predicted pathway/genome database)

Reactions in order:
1. L-glutamate + H2O + NAD+ => 2-oxoglutarate + ammonium + NADH + H+ (EC 1.4.1.2)
   enzyme: NAD-dependent glutamate dehydrogenase, encoded by Anaoc.0002s1340, Anaoc.0161s0012, Anaoc.0004s1620, Anaoc.0077s0001, Anaoc.0005s1860

Genes (5): Anaoc.0002s1340, Anaoc.0161s0012, Anaoc.0004s1620, Anaoc.0077s0001, Anaoc.0005s1860

The pathway described above is: L-glutamate degradation I

Identifier: GLUTAMATE-DEG1-PWY
Synonyms: GDH shunt
Pathway class: L-glutamate Degradation
Evidence in the reference record: computational

Summary (from the reference record of this pathway):
Plants have evolved to capture available carbon and nitrogen and to maintain the balance of the two to meet different needs of cells for carbon and nitrogen compounds. The ammonia assimilation cycle, involving glutamine synthetase and glutamate synthase, and the glutamate dehydrogenase shunt (GDH shunt) play important roles in the maintenance of carbon and nitrogen balance. The former stores extra nitrogen in the form of glutamate, the latter returns carbons in the amino acid back to carbon metabolism. Under severe carbon shortage conditions, glutamate is converted to 2-oxoglutarate via the GDH shunt. 2-oxoglutarate then enters the TCA cycle and carbon metabolism. Plants lacking the capability of operating the GDH shunt, such as the glutamate dehydrogenase null mutants, have inhibited growth, especially under stress when carbon metabolism is in intense demand[PMID 8643469]. The GDH shunt is also thought to provide a means in maintaining the internal glutamate concentration which was shown remarkably constant in Arabidopsis leaves. The only enzyme involved in the GDH shunt, glutamate dehydrogenase, is NADH-dependent and is located in the mitochondria.
